Organism: Stemphylium lycopersici. Proteins placed by automatic annotation (unreviewed entries).

Sub-pathway: UDP-alpha-D-glucuronate from UDP-alpha-D-glucose
Step 1 of 1: UDP-glucose 6-dehydrogenase (EC 1.1.1.22). Genes: DDE83_006613 (A0A364MZ87)
  UDP-alpha-D-glucose + 2 NAD(+) + H2O = UDP-alpha-D-glucuronate + 2 NADH + 3 H(+) [RHEA:23596]

Pathway: UDP-alpha-D-glucuronate biosynthesis (nucleotide-sugar biosynthesis) in Stemphylium lycopersici.
